Phytohormone action > abscisic acid > perception and signalling > receptor activities > cytoplasm-localized receptor complex
Digitaria exilis, MapMan bin assignment (PLAZA 5.0)

Identifier: 11.1.2.1.1
Parent bin: Phytohormone action > abscisic acid > perception and signalling > receptor activities
Child terms with annotated genes: Phytohormone action > abscisic acid > perception and signalling > receptor activities > cytoplasm-localized receptor complex > receptor component PYL/RCAR (7); Phytohormone action > abscisic acid > perception and signalling > receptor activities > cytoplasm-localized receptor complex > regulatory phosphatase component (8)

Phytohormone action > abscisic acid > perception and signalling > receptor activities > cytoplasm-localized receptor complex > receptor component PYL/RCAR (7):
Dexi3A01G0007460, Dexi4A01G0015440, Dexi1A01G0009850, Dexi1B01G0009360, Dexi1A01G0011160, Dexi3B01G0007400, Dexi1B01G0010550

Phytohormone action > abscisic acid > perception and signalling > receptor activities > cytoplasm-localized receptor complex > regulatory phosphatase component (8):
Dexi3B01G0018230, Dexi3A01G0017820, Dexi5B01G0018520, Dexi3B01G0014880, Dexi5A01G0025030, Dexi5B01G0025260, Dexi5A01G0018190, Dexi3A01G0014680
